S-adenosyl-L-methionine biosynthesis in Halosimplex litoreum

Class: Amino-acid biosynthesis. Proteins placed by automatic annotation (unreviewed entries).

Sub-pathway: S-adenosyl-L-methionine from L-methionine
Step 1 of 1: methionine adenosyltransferase (EC 2.5.1.6). Genes: mat (I7X12_18235, A0A7T3FXZ3)
  L-methionine + ATP + H2O = S-adenosyl-L-methionine + phosphate + diphosphate [RHEA:21080]
